A KEGG organism pathway
Organism: Dialister pneumosintes (Prokaryotes > Bacteria > other Bacillota > Dialister)
Derived from the reference map by orthology, which does not show that the pathway is active here.

## Reactions
- L-Aspartate => 4-Phospho-L-aspartate. ATP + L-Aspartate <=> ADP + 4-Phospho-L-aspartate (R00480, EC 2.7.2.4). Catalysed by aspartate kinase: BCB69_02790.
- 4-Phospho-L-aspartate => L-Aspartate 4-semialdehyde. L-Aspartate 4-semialdehyde + Orthophosphate + NADP+ <=> 4-Phospho-L-aspartate + NADPH + H+ (R02291, EC 1.2.1.11). Catalysed by aspartate-semialdehyde dehydrogenase: BCB69_02580.
- Glycine <=> L-Serine. 5,10-Methylenetetrahydrofolate + Glycine + H2O <=> Tetrahydrofolate + L-Serine (R00945, EC 2.1.2.1). Catalysed by glycine hydroxymethyltransferase: BCB69_03120.
- L-Serine => Pyruvate. L-Serine <=> Pyruvate + Ammonia (R00220, EC 4.3.1.17). Catalysed by L-serine dehydratase: BCB69_01730, BCB69_01735.
- L-Threonine <=> Glycine. L-Threonine <=> Glycine + Acetaldehyde (R00751, EC 4.1.2.48). Catalysed by threonine aldolase: BCB69_05065.
- Glycine <=> L-Allothreonine. L-Allothreonine <=> Glycine + Acetaldehyde (R06171, EC 4.1.2.48). Catalysed by threonine aldolase: BCB69_05065.
- L-Serine => Phosphatidylserine. CDP-diacylglycerol + L-Serine <=> CMP + Phosphatidylserine (R01800, EC 2.7.8.8). Catalysed by CDP-diacylglycerol---serine O-phosphatidyltransferase: BCB69_04410.
- 2-Phospho-D-glycerate <=> 3-Phospho-D-glycerate (R01518, EC 5.4.2.11). Catalysed by 2,3-bisphosphoglycerate-dependent phosphoglycerate mutase: gpmA (BCB69_04050).

This pathway is Glycine, serine and threonine metabolism - Dialister pneumosintes.
KEGG pathway dpn00260
Class: Metabolism > Amino acid metabolism
